Organism: Tolypothrix tenuis PCC 7101. Proteins placed by automatic annotation (unreviewed entries).

Sub-pathway: pyridoxal 5'-phosphate from pyridoxine 5'-phosphate
Step 1 of 1: pyridoxal 5'-phosphate synthase (EC 1.4.3.5). Genes: pdxH (NIES37_06640, A0A1Z4MTB8)
  pyridoxine 5'-phosphate + O2 = pyridoxal 5'-phosphate + H2O2 [RHEA:15149]
  pyridoxamine 5'-phosphate + O2 + H2O = pyridoxal 5'-phosphate + H2O2 + NH4(+) [RHEA:15817]

Pathway: pyridoxal 5'-phosphate salvage (cofactor metabolism) in Tolypothrix tenuis PCC 7101.
